Gut microbiome atlas model msp_0226: Thiamine metabolism
Organism: Desulfovibrionaceae bacterium CIM:MAG 900 (metagenomic species pangenome msp_0226)
11 reactions.
The model file names no subsystems; reactions are grouped by the subsystem or pathway that their identifiers have in BiGG, VMH, KEGG or MetaCyc, so a group may be only a fragment of its pathway.

reaction | equation | compartment | EC | gene rule | PMID
rxn02484: ATP:4-amino-5-hydroxymethyl-2-methylpyrimidine 5-phosphotransferase | ATP + Toxopyrimidine -> ADP + 4-Amino-5-phosphomethyl-2-methylpyrimidine | cytosol | 2.7.1.49 | - | -
rxn03108: ATP:4-amino-2-methyl-5-phosphomethylpyrimidine phosphotransferase | ATP + 4-Amino-5-phosphomethyl-2-methylpyrimidine <-> ADP + 4-Amino-2-methyl-5-diphosphomethylpyrimidine | cytosol | 2.7.4.7 | - | -
rxn02305: 2-Methyl-4-amino-5-hydroxymethylpyrimidine-diphosphate:4-methyl-5- | H+ + 4-Methyl-5--2-phosphoethyl-thiazole + 4-Amino-2-methyl-5-diphosphomethylpyrimidine <-> PPi + Thiamine phosphate | cytosol | 2.5.1.3 | - | -
rxn00438: ATP:thiamin-phosphate phosphotransferase | ATP + Thiamine phosphate <-> ADP + TPP | cytosol | 2.7.4.16 | - | -
rxn00436: Thiamin diphosphate phosphohydrolase | H2O + TPP -> Phosphate + H+ + Thiamine phosphate | cytosol | 3.6.1.15 | - | -
rxn01539: thiamin phosphatase, extracellular | H2O + Thiamine phosphate -> Phosphate + H+ + Thiamin | cytosol | 3.1.3.-, 3.1.3.2 | - | -
rxn00440: ATP:thiamin pyrophosphotransferase | ATP + Thiamin -> AMP + TPP | cytosol | 2.7.6.2 | - | -
rxn00437: ATP:thiamin pyrophosphotransferase | ATP + TPP <-> ADP + Thiamin triphosphate | cytosol | 2.7.4.15, 2.7.6.2 | - | -
rxn03075: ATP:4-methyl-5-(2-hydroxyethyl)-thiazole 2-phosphotransferase | ATP + 4-Methyl-5--2-hydroxyethyl-thiazole -> ADP + 4-Methyl-5--2-phosphoethyl-thiazole | cytosol | 2.7.1.50 | - | -
rxn03909: 1-Deoxy-D-xylulose-5-phosphate pyruvate-lyase (carboxylating) | Pyruvate + H+ + Glyceraldehyde3-phosphate -> CO2 + 1-deoxy-D-xylulose5-phosphate | cytosol | 2.2.1.7 | - | -
rxn07292: L-cysteine:[ThiI] sulfurtransferase | L-Cysteine + C15811 <-> L-Alanine + C15812 | cytosol | 2.8.1.7 | - | -